Organism: Andreprevotia lacus DSM 23236. Proteins placed by automatic annotation (unreviewed entries).

Sub-pathway: L-seryl-tRNA(Sec) from L-serine and tRNA(Sec)
Step 1 of 1: serine--tRNA ligase (EC 6.1.1.11). Genes: serS (SAMN02745857_03450, A0A1W1XYC0)
  tRNA(Ser) + L-serine + ATP = L-seryl-tRNA(Ser) + AMP + diphosphate + H(+) [RHEA:12292]
  tRNA(Sec) + L-serine + ATP = L-seryl-tRNA(Sec) + AMP + diphosphate + H(+) [RHEA:42580]

Pathway: selenocysteinyl-tRNA(Sec) biosynthesis (aminoacyl-trna biosynthesis) in Andreprevotia lacus DSM 23236.
